Dca4574 targets
Dianthus caryophyllus, PlantRegMap

Method: promoter scan with the factor's binding motif, no further support

Genes with the motif in their promoter (641):
Dca16667, Dca28338, Dca5667, Dca43896, Dca43487, Dca17389, Dca17274, Dca34484, Dca47582, Dca46902, Dca44899, Dca31988, Dca33420, Dca3171, Dca42114, Dca45379, Dca2975, Dca16970, Dca37156, Dca48868, Dca20443, Dca15453, Dca53998, Dca3076, Dca21578,
Dca51131, Dca50593, Dca21736, Dca13730, Dca61475, Dca18920, Dca20560, Dca50583, Dca45406, Dca655, Dca33579, Dca28039, Dca11153, Dca18508, Dca37079, Dca53919, Dca30198, Dca46802, Dca51808, Dca39863, Dca41686, Dca53853, Dca60612, Dca54170, Dca48660,
Dca40961, Dca21690, Dca58736, Dca13396, Dca42668, Dca50333, Dca39692, Dca8359, Dca15624, Dca15481, Dca39882, Dca60011, Dca18640, Dca58791, Dca35265, Dca61393, Dca38746, Dca11336, Dca15075, Dca53233, Dca35621, Dca48188, Dca48996, Dca28316, Dca4574,
Dca15682, Dca22545, Dca30514, Dca53990, Dca25467, Dca746, Dca61211, Dca47086, Dca12705, Dca20075, Dca36175, Dca3979, Dca31640, Dca34731, Dca12172, Dca48296, Dca25511, Dca21191, Dca17908, Dca2376, Dca24353, Dca44520, Dca30243, Dca19159, Dca41156,
Dca17683, Dca57555, Dca20319, Dca47437, Dca52199, Dca13996, Dca27896, Dca12539, Dca55776, Dca6541, Dca53759, Dca50923, Dca52740, Dca2073, Dca45253, Dca60778, Dca24585, Dca28267, Dca14360, Dca12799, Dca50235, Dca57149, Dca56426, Dca58464, Dca41549,
Dca9315, Dca12821, Dca9584, Dca54927, Dca43440, Dca46658, Dca57251, Dca18418, Dca20891, Dca58276, Dca23206, Dca41707, Dca1293, Dca38301, Dca18011, Dca57030, Dca3391, Dca42020, Dca25436, Dca5874, Dca28353, Dca34205, Dca29624, Dca19136, Dca45585,
Dca12534, Dca62368, Dca57985, Dca26202, Dca27490, Dca13486, Dca48272, Dca28580, Dca59779, Dca34850, Dca25419, Dca46584, Dca17305, Dca10631, Dca35579, Dca19754, Dca28303, Dca58972, Dca36909, Dca13411, Dca10974, Dca19355, Dca26361, Dca48929, Dca56758,
Dca23531, Dca61091, Dca6540, Dca2825, Dca42618, Dca38105, Dca43701, Dca29092, Dca59171, Dca23773, Dca24183, Dca56508, Dca3114, Dca39627, Dca16262, Dca61153, Dca11415, Dca14824, Dca42564, Dca15683, Dca18398, Dca38167, Dca18533, Dca47879, Dca37581,
Dca54360, Dca59715, Dca37641, Dca34956, Dca32043, Dca47301, Dca13682, Dca43698, Dca37947, Dca39580, Dca50277, Dca34774, Dca19892, Dca55344, Dca28491, Dca48813, Dca35938, Dca48661, Dca44499, Dca3209, Dca2887, Dca7146, Dca1547, Dca21246, Dca19994,
Dca11744, Dca48625, Dca60003, Dca56299, Dca22739, Dca3422, Dca25988, Dca45342, Dca37841, Dca27400, Dca33892, Dca11270, Dca38731, Dca52987, Dca31064, Dca34805, Dca47727, Dca4281, Dca60704, Dca17076, Dca31788, Dca49557, Dca17520, Dca49186, Dca48856,
Dca33748, Dca30051, Dca9358, Dca9402, Dca36357, Dca44406, Dca45016, Dca57301, Dca55908, Dca10413, Dca12613, Dca13774, Dca31330, Dca37529, Dca3964, Dca15981, Dca54356, Dca59303, Dca30838, Dca7390, Dca5948, Dca57445, Dca21140, Dca59350, Dca58038,
Dca7047, Dca20746, Dca31802, Dca27163, Dca18605, Dca52479, Dca20318, Dca1107, Dca43515, Dca330, Dca30077, Dca5302, Dca31946, Dca44677, Dca20157, Dca1524, Dca13823, Dca46249, Dca38464, Dca60773, Dca39543, Dca9115, Dca35316, Dca19876, Dca13932,
Dca19893, Dca54337, Dca61881, Dca13179, Dca43197, Dca4127, Dca50816, Dca19436, Dca48675, Dca44343, Dca4233, Dca53253, Dca37183, Dca60212, Dca37692, Dca57369, Dca6218, Dca4119, Dca37342, Dca30076, Dca9078, Dca3897, Dca21759, Dca26579, Dca60222,
Dca28944, Dca61326, Dca1726, Dca4255, Dca8641, Dca19423, Dca5102, Dca58738, Dca16424, Dca25403, Dca18097, Dca42581, Dca55475, Dca53673, Dca5955, Dca26485, Dca16425, Dca61275, Dca56767, Dca37235, Dca50972, Dca23753, Dca52393, Dca17210, Dca18823,
Dca54700, Dca15119, Dca52859, Dca60998, Dca12623, Dca2242, Dca46958, Dca18284, Dca40330, Dca22954, Dca10898, Dca57401, Dca2655, Dca28831, Dca29878, Dca21884, Dca1101, Dca32828, Dca25628, Dca41513, Dca54105, Dca11672, Dca23, Dca9496, Dca52170,
Dca20550, Dca59589, Dca22186, Dca60774, Dca50724, Dca187, Dca48068, Dca5245, Dca32233, Dca89, Dca30118, Dca53873, Dca47005, Dca30805, Dca23513, Dca37971, Dca43749, Dca44514, Dca3641, Dca39156, Dca48111, Dca13217, Dca31421, Dca7176, Dca46703,
Dca22825, Dca56271, Dca21937, Dca2595, Dca9810, Dca18300, Dca49681, Dca57678, Dca38719, Dca45143, Dca23051, Dca35108, Dca50958, Dca22047, Dca61263, Dca10715, Dca15548, Dca56060, Dca19749, Dca22508, Dca10255, Dca23609, Dca5421, Dca47587, Dca23080,
Dca39654, Dca31542, Dca29153, Dca9458, Dca3684, Dca27469, Dca37047, Dca9919, Dca57071, Dca49878, Dca47861, Dca61534, Dca21510, Dca16914, Dca13623, Dca55153, Dca53110, Dca38599, Dca47770, Dca35570, Dca61412, Dca19220, Dca16386, Dca48615, Dca4764,
Dca38462, Dca18825, Dca45706, Dca36232, Dca43538, Dca38838, Dca37001, Dca14173, Dca37621, Dca26187, Dca44929, Dca38968, Dca45748, Dca60952, Dca27235, Dca54562, Dca2732, Dca20572, Dca8368, Dca29842, Dca29583, Dca8812, Dca33870, Dca53065, Dca14986,
Dca28941, Dca22740, Dca44813, Dca45583, Dca59014, Dca53125, Dca41148, Dca41404, Dca36143, Dca52919, Dca6203, Dca26663, Dca46925, Dca17086, Dca15161, Dca18555, Dca45857, Dca20584, Dca55626, Dca20020, Dca58143, Dca5469, Dca3832, Dca34737, Dca42070,
Dca31183, Dca55396, Dca18453, Dca5284, Dca13834, Dca21247, Dca21157, Dca59328, Dca14253, Dca53615, Dca50234, Dca57475, Dca51450, Dca18027, Dca34945, Dca52568, Dca58461, Dca50605, Dca21964, Dca31899, Dca32717, Dca47014, Dca40733, Dca39713, Dca20546,
Dca7413, Dca39729, Dca6572, Dca44272, Dca554, Dca31624, Dca45018, Dca12239, Dca11120, Dca58948, Dca56256, Dca19335, Dca40278, Dca29836, Dca14534, Dca24283, Dca19512, Dca10013, Dca59474, Dca28081, Dca9267, Dca3318, Dca2805, Dca59405, Dca14756,
Dca17856, Dca2348, Dca2781, Dca29781, Dca13084, Dca55184, Dca23380, Dca9280, Dca27524, Dca23682, Dca43384, Dca9327, Dca53811, Dca18373, Dca33546, Dca23948, Dca52082, Dca60189, Dca4728, Dca55555, Dca49015, Dca11232, Dca9577, Dca19067, Dca52302,
Dca10363, Dca48274, Dca40698, Dca33296, Dca28249, Dca16073, Dca49956, Dca15544, Dca475, Dca27525, Dca37131, Dca25397, Dca16251, Dca28074, Dca14070, Dca5807, Dca17866, Dca9284, Dca54408, Dca32909, Dca9725, Dca54984, Dca62126, Dca20747, Dca60001,
Dca42194, Dca21433, Dca53276, Dca49622, Dca60662, Dca13694, Dca53492, Dca13337, Dca5699, Dca29753, Dca35863, Dca46335, Dca11860, Dca6988, Dca9897, Dca39499, Dca59206, Dca21664, Dca28507, Dca5692, Dca22161, Dca56557, Dca57725, Dca28707, Dca13037,
Dca47895, Dca10765, Dca14041, Dca44683, Dca48276, Dca56949, Dca13615, Dca26220, Dca10804, Dca36484, Dca2457, Dca62594, Dca37864, Dca25514, Dca55187, Dca21177
